Pathway: Virion - Hepatitis viruses - Leishmania enriettii
KEGG pathway lenr03272
Organism: Leishmania enriettii (Eukaryotes > Protists > Euglenozoa > Kinetoplasts)
Projected from a reference pathway through KEGG orthologs, so not all of it need apply to this organism.
Class: Genetic Information Processing > Information processing in viruses

Genes
* CUR178_01630 (94168908): vacuolar protein-sorting-associated protein 4 [K12196]
* CUR178_04308 (94171527): vacuolar protein-sorting-associated protein 4 [K12196]
* CUR178_01225 (94168510): charged multivesicular body protein 1 [K12197]
* CUR178_01958 (94169233): charged multivesicular body protein 1 [K12197]
* CUR178_03636 (94170877): programmed cell death 6-interacting protein [K12200]
